Hexose metabolism in [Clostridium] fimetarium

Class: Carbohydrate metabolism. Proteins placed by automatic annotation (unreviewed entries).

Member: aldose 1-epimerase (EC 5.1.3.3). Genes: SAMN05421659_103284 (A0A1I0NQ16), SAMN05421659_10770 (A0A1I0Q8X3)
  alpha-D-glucose = beta-D-glucose [RHEA:10264]
